Carbon fixation in photosynthetic organisms in Methanococcoides methylutens MM1
Subsystem of KBase model GCF_000970325.1, a genome-scale metabolic model of Methanococcoides methylutens MM1. It holds 3 reactions and 2 genes.
The model file names no subsystems; reactions are grouped by the subsystem or pathway that their identifiers have in BiGG, VMH, KEGG or MetaCyc, so a group may be only a fragment of its pathway.

- Sedoheptulose 1,7-bisphosphate <=> Glycerone-phosphate + D-Erythrose4-phosphate in the cytosol. Sedoheptulose 1,7-bisphosphate D-glyceraldehyde-3-phosphate-lyase (EC 4.1.2.-, 4.1.2.13), encoded by MCMEM_RS01035. KEGG R01829.
- H2O + CO2 + D-Ribulose 1,5-bisphosphate <=> 2 H+ + 2 3-Phosphoglycerate in the cytosol. 3-phospho-D-glycerate carboxy-lyase (dimerizing; D-ribulose-1,5-bisphosphate-forming) (EC 4.1.1.39), encoded by MCMEM_RS06295. KEGG R00024.
- Phosphate + D-fructose-6-phosphate => H2O + Acetylphosphate + D-Erythrose4-phosphate in the cytosol. D-fructose-6-phosphate D-erythrose-4-phosphate-lyase (adding phosphate; acetyl-phosphate-forming) (EC 4.1.2.22), no gene assigned. KEGG R00761.

Genes: MCMEM_RS01035, MCMEM_RS06295